Organism: Austwickia chelonae NBRC 105200. Proteins placed by automatic annotation (unreviewed entries).

Sub-pathway: glycine from L-serine
Step 1 of 1: glycine hydroxymethyltransferase (EC 2.1.2.1). Genes: glyA (AUCHE_08_00190, K6VQY1)
  (6R)-5,10-methylene-5,6,7,8-tetrahydrofolate + glycine + H2O = (6S)-5,6,7,8-tetrahydrofolate + L-serine [RHEA:15481]

Pathway: glycine biosynthesis (amino-acid biosynthesis) in Austwickia chelonae NBRC 105200.
